Organism: Rattus norvegicus (translated from human by orthology)
Evidence: text mining, prediction, high-throughput screens or automatic expansion of pathway diagrams; not curated as such by hand

Text-mined or predicted regulation:
Adam10 acts on [this gene product] [Sparser; PMID 28106845]
Egf acts on [this gene product] [Sparser; PMID 19393267]
Nr2c2 induces transcription of [this gene product] [ExTRI; PMID 12243350, 15743758, 18316610]
Hr induces transcription of [this gene product] [ExTRI; PMID 21918865]
Transcription factors without a cited paper, each regulates transcription of [this gene product]: A0A8I5ZMQ8 [ENCODE-proximal, PAZAR, DoRothEA confidence D]; A6IHU9, E2f4, Egr1, Ets1, Fos, Tal1, Tp53 [PAZAR, DoRothEA confidence D]; Foxp1 [JASPAR, PAZAR, DoRothEA confidence C]; Snapc4 [ARACNe-GTEx, ReMap, DoRothEA confidence C]

Target: Tab1
Identifier: A0A0U1RRU5